KBase model GCF_001477625.1: Propanoate metabolism
Organism: Paucibacter sp. KCTC 42545
8 reactions and 7 genes.
The model file names no subsystems; reactions are grouped by the subsystem or pathway that their identifiers have in BiGG, VMH, KEGG or MetaCyc, so a group may be only a fragment of its pathway.

1. 2-Methyl-3-oxopropanoate:NAD+ oxidoreductase (CoA-propanoylating), EC 1.2.1.27
   NAD + CoA + 3-Oxo-2-methylpropanoate ⇌ NADH + CO2 + Propionyl-CoA  (cytosol)
   Genes: AT984_RS19905
   KEGG R00922

2. propanoyl-CoA:phosphate propanoyltransferase, EC 2.3.1.-, 2.3.1.222, 2.3.1.8
   Phosphate + Propionyl-CoA ⇌ CoA + Propionyl phosphate  (cytosol)
   Genes: AT984_RS00710 and AT984_RS01200
   KEGG R00921

3. ATP:propanoate phosphotransferase, EC 2.7.2.1, 2.7.2.15
   ATP + Propionate ⇌ ADP + Propionyl phosphate  (cytosol)
   Genes: AT984_RS01205
   KEGG R01353

4. Propanoate:CoA ligase (ADP-forming), EC 6.2.1.13
   ATP + CoA + Propionate ⇌ ADP + Phosphate + Propionyl-CoA  (cytosol)
   Genes: AT984_RS05505
   KEGG R00920

5. glycerone-phosphate phosphate-lyase (methylglyoxal-forming), EC 4.2.3.3
   Glycerone-phosphate → Phosphate + 2-Oxopropanal  (cytosol)
   Genes: AT984_RS21445
   KEGG R01016

6. ATP:propanoate adenylyltransferase, EC 6.2.1.1, 6.2.1.17
   PPi + Propionyladenylate → ATP + Propionate  (cytosol)
   Genes: AT984_RS05505
   KEGG R01354

7. Propionyladenylate:CoA propionyltransferase, EC 6.2.1.1, 6.2.1.17
   CoA + Propionyladenylate → AMP + H+ + Propionyl-CoA  (cytosol)
   Genes: AT984_RS05505
   KEGG R00926

8. (2S,3R)-3-Hydroxybutane-1,2,3-tricarboxylate hydro-lyase, EC 4.2.1.99
   Methylisocitrate ⇌ H2O + cis-2-Methylaconitate  (cytosol)
   Genes: AT984_RS09450
   KEGG R04425

Genes: AT984_RS19905, AT984_RS21445, AT984_RS00710, AT984_RS01200, AT984_RS05505, AT984_RS01205, AT984_RS09450